Cobalamine/B12 biosynthesis in Thiothrix subterranea Ku-5

Genome GCF_016772315.1 (Gammaproteobacteria); 10 of 24 orthologous groups present.

- CysG, Uroporphyrinogen-III C-methyltransferase (COG0007; EC 2.1.1.107): HMY34_RS19290 (WP_202717028.1, 479 aa)
- CobH, Precorrin-8X methylmutase CbiC/CobH (COG2082; EC 5.4.99.61): HMY34_RS11460 (WP_202715629.1, 214 aa)
- CobB, Cobyrinic acid a,c-diamide synthase (COG1797; EC 6.3.5.9;EC6.3.5.11): HMY34_RS13830 (WP_202716054.1, 434 aa), HMY34_RS19395 (WP_202717046.1, 460 aa)
- BtuR, ATP:corrinoid adenosyltransferase (COG2109; EC 2.5.1.17): HMY34_RS09265 (WP_202718955.1, 201 aa)
- CobQ, Cobyric acid synthase (COG1492; EC 6.3.5.10): HMY34_RS13810 (WP_202716050.1, 502 aa)
- CbiB, Cobalamin biosynthesis protein CobD/CbiB (COG1270; EC 6.3.1.10): HMY34_RS13820 (WP_202716052.1, 301 aa)
- CobU, Adenosyl cobinamide kinase/adenosyl cobinamide phosphate guanylyltransferase (COG2087; EC 2.7.7.62;EC 2.7.1.156): HMY34_RS13795 (WP_202716047.1, 177 aa)
- CobS, Cobalamin synthase CobS (adenosylcobinamide-GDP ribazoletransferase) (COG0368; EC 2.7.8.26): HMY34_RS13805 (WP_202716049.1, 246 aa), HMY34_RS16125 (WP_202716462.1, 245 aa)
- SirB, Sirohydrochlorin ferrochelatase (COG2138; EC 4.99.1.3): HMY34_RS18205 (WP_202716835.1, 137 aa)
- CobT, NaMN:DMB phosphoribosyltransferase (COG2038; EC 2.4.2.21): HMY34_RS13800 (WP_202716048.1, 351 aa)
Not found in this genome: CobF (COG2243), CobJ (COG1010), CobM (COG2875), CobK (COG2099), CobL (COG2241), CobL (COG2242), CobN (COG1429), CobT2 (COG4547), PduO (COG2096), CobY (COG2266), CbiK (COG4822), CbiG (COG2073), CbiD (COG1903), CbiZ (COG1865)
